Galactose metabolism in Aspergillus oryzae
Subsystem of pAo_draft (panAsp-GEM), a genome-scale metabolic model of Aspergillus oryzae. It holds 8 reactions and 6 genes.

reaction | equation | compartment | EC | gene rule | PMID
OtherAsp_R01093: galactitol:NAD+ 1-oxidoreductase | D-galactose + hydrogen + NADH <=> galactitol + NAD(+) | cytoplasm | 1.1.1.21 | cluster_7161 | -
OtherAsp_R01095: galactitol:NADP+ 1-oxidoreductase | D-galactose + hydrogen + NADPH <=> galactitol + NADP(+) | cytoplasm | 1.1.1.21 | cluster_7161 | -
OtherAsp_R01192: UDP-alpha-D-galactose:myo-inositol 3-alpha-D-galactosyltransferase; | myo-inositol + UDP-D-galactose <=> UDP + alpha-D-Galactosyl-(1->3)-1D-myo-inositol | cytoplasm | 2.4.1.123 | cluster_4969 | -
OtherAsp_R02410: Raffinose fructohydrolase | H2O + raffinose <=> D-fructose + melibiose | cytoplasm | 3.2.1.26 | cluster_7725 | -
OtherAsp_R03635: Stachyose fructohydrolase | H2O + Stachyose <=> D-fructose + D-Gal alpha 1->6D-Gal alpha 1->6D-Glucose | cytoplasm | 3.2.1.26 | cluster_7725 | -
OtherAsp_R00801: sucrose glucohydrolase | H2O + sucrose <=> D-glucose + D-fructose | cytoplasm | 3.2.1.10, 3.2.1.20, 3.2.1.26, 3.2.1.48 | cluster_16980 or cluster_7725 | -
OtherAsp_R00801_EXP_1_Extracellular_Extracellular: sucrose glucohydrolase | H2O + sucrose <=> D-glucose + D-fructose | extracellular | 3.2.1.10, 3.2.1.20, 3.2.1.26, 3.2.1.48 | cluster_1841 | -
OtherAsp_R00801_EXP_2_Peroxisome_Peroxisome: sucrose glucohydrolase | H2O + sucrose <=> D-glucose + D-fructose | peroxisome | 3.2.1.10, 3.2.1.20, 3.2.1.26, 3.2.1.48 | cluster_6953 | -

Genes: cluster_7161, cluster_4969, cluster_7725, cluster_16980, cluster_1841, cluster_6953